L-tyrosine biosynthesis in Fusarium euwallaceae

Class: Amino-acid biosynthesis. Proteins placed by automatic annotation (unreviewed entries).

Sub-pathway: (4-hydroxyphenyl)pyruvate from prephenate (NADP(+) route)
Step 1 of 1: prephenate dehydrogenase (NADP(+)) (EC 1.3.1.13). Genes: BHE90_010378 (A0A430LHG3)
  prephenate + NADP(+) = 3-(4-hydroxyphenyl)pyruvate + CO2 + NADPH [RHEA:21640]
